Oryzalexin S biosynthesis

Organism: Chenopodium quinoa
Source: Plant Reactome R-CQI-1119521; GO: diterpene phytoalexin biosynthetic process (GO:0051502)

Inferred computationally, by protein orthology, from the curated rice pathway; names of forms and residue numbers follow that pathway's proteins.

Part of: Secondary metabolism

Steps:

1. syn-copalyl diphosphate->stemar-13-ene
Equation: syn-copalyl diphosphate => stemar-13-ene
Location: plastid stroma
Catalysed by: Homologues of ent-sandaracopimaradiene synthase (LOC_OS12G30824.1)
Where:
  syn-copalyl diphosphate = 5alpha,9beta,10alpha-labda-8(20),13-dien-15-yl diphosphate
  Homologues of ent-sandaracopimaradiene synthase (LOC_OS12G30824.1) = any of LOC110682252, LOC110723333

Members (2): LOC110682252, LOC110723333